Pathway: Terpenoid backbone biosynthesis - Gimibacter soli
KEGG pathway gso00900
Organism: Gimibacter soli (Prokaryotes > Bacteria > Alphaproteobacteria > Gimibacter)
Derived from the reference map by orthology, which does not show that the pathway is active here.
Class: Metabolism > Metabolism of terpenoids and polyketides

C5 isoprenoid biosynthesis, non-mevalonate pathway (module M00096, partly present)
1. D-Glyceraldehyde 3-phosphate + Pyruvate <=> 1-Deoxy-D-xylulose 5-phosphate. Pyruvate + D-Glyceraldehyde 3-phosphate <=> 1-Deoxy-D-xylulose 5-phosphate + CO2 (R05636, EC 2.2.1.7). Catalysed by 1-deoxy-D-xylulose-5-phosphate synthase: dxs (PH603_08795).
2. 1-Deoxy-D-xylulose 5-phosphate => 2-C-Methyl-D-erythritol 4-phosphate. 2-C-Methyl-D-erythritol 4-phosphate + NADP+ <=> 1-Deoxy-D-xylulose 5-phosphate + NADPH + H+ (R05688, EC 1.1.1.267). Catalysed by 1-deoxy-D-xylulose-5-phosphate reductoisomerase: PH603_08680.
3. 2-C-Methyl-D-erythritol 4-phosphate => 4-(Cytidine 5'-diphospho)-2-C-methyl-D-erythritol. 2-C-Methyl-D-erythritol 4-phosphate + CTP <=> 4-(Cytidine 5'-diphospho)-2-C-methyl-D-erythritol + Diphosphate (R05633, EC 2.7.7.60). Catalysed by 2-C-methyl-D-erythritol 4-phosphate cytidylyltransferase / 2-C-methyl-D-erythritol 2,4-cyclodiphosphate synthase: PH603_10325.
4. 4-(Cytidine 5'-diphospho)-2-C-methyl-D-erythritol => 2-Phospho-4-(cytidine 5'-diphospho)-2-C-methyl-D-erythritol. 4-(Cytidine 5'-diphospho)-2-C-methyl-D-erythritol + ATP <=> 2-Phospho-4-(cytidine 5'-diphospho)-2-C-methyl-D-erythritol + ADP (R05634, EC 2.7.1.148). Catalysed by 4-diphosphocytidyl-2-C-methyl-D-erythritol kinase: PH603_14505.
5. 2-Phospho-4-(cytidine 5'-diphospho)-2-C-methyl-D-erythritol => 2-C-Methyl-D-erythritol 2,4-cyclodiphosphate. 2-Phospho-4-(cytidine 5'-diphospho)-2-C-methyl-D-erythritol <=> 2-C-Methyl-D-erythritol 2,4-cyclodiphosphate + CMP (R05637, EC 4.6.1.12). Catalysed by 2-C-methyl-D-erythritol 4-phosphate cytidylyltransferase / 2-C-methyl-D-erythritol 2,4-cyclodiphosphate synthase: PH603_10325.
6. 2-C-Methyl-D-erythritol 2,4-cyclodiphosphate => 1-Hydroxy-2-methyl-2-butenyl 4-diphosphate. 2-C-Methyl-D-erythritol 2,4-cyclodiphosphate + 2 Reduced ferredoxin <=> 1-Hydroxy-2-methyl-2-butenyl 4-diphosphate + H2O + 2 Oxidized ferredoxin (R08689, EC 1.17.7.1). Catalysed by (E)-4-hydroxy-3-methylbut-2-enyl-diphosphate synthase: ispG (PH603_00060). Alternatively: 1-Hydroxy-2-methyl-2-butenyl 4-diphosphate + H2O + Oxidized flavodoxin <=> 2-C-Methyl-D-erythritol 2,4-cyclodiphosphate + Reduced flavodoxin (R10859, EC 1.17.7.3). Catalysed by (E)-4-hydroxy-3-methylbut-2-enyl-diphosphate synthase: ispG.
7. 1-Hydroxy-2-methyl-2-butenyl 4-diphosphate => Isopentenyl diphosphate. 1-Hydroxy-2-methyl-2-butenyl 4-diphosphate + 2 Reduced ferredoxin + 2 H+ <=> Isopentenyl diphosphate + 2 Oxidized ferredoxin + H2O (R05884, EC 1.17.7.4). Catalysed by 4-hydroxy-3-methylbut-2-en-1-yl diphosphate reductase: ispH (PH603_13915).
8. Isopentenyl diphosphate <=> Dimethylallyl diphosphate. Reaction R01123. No gene is listed for this step.

C10-C20 isoprenoid biosynthesis, bacteria (module M00364, partly present)
1. Dimethylallyl diphosphate + Isopentenyl diphosphate => Geranyl diphosphate. Dimethylallyl diphosphate + Isopentenyl diphosphate <=> Diphosphate + Geranyl diphosphate (R01658, EC 2.5.1.1). Catalysed by farnesyl diphosphate synthase: PH603_08790.
2. Geranyl diphosphate + Isopentenyl diphosphate => trans,trans-Farnesyl diphosphate. Geranyl diphosphate + Isopentenyl diphosphate <=> Diphosphate + trans,trans-Farnesyl diphosphate (R02003, EC 2.5.1.10). Catalysed by farnesyl diphosphate synthase: PH603_08790.
3. trans,trans-Farnesyl diphosphate + Isopentenyl diphosphate => Geranylgeranyl diphosphate. Reaction R02061. No gene is listed for this step.

Further reactions
* Acetyl-CoA <=> Acetoacetyl-CoA. 2 Acetyl-CoA <=> CoA + Acetoacetyl-CoA (R00238, EC 2.3.1.16, 2.3.1.9). Catalysed by acetyl-CoA C-acetyltransferase: PH603_03835, PH603_09375, PH603_08915.
* trans-Anhydromevalonate 5-phosphate => Isopentenyl phosphate. trans-Anhydromevalonate 5-phosphate <=> Isopentenyl phosphate + CO2 (R12895, EC 4.1.1.126). Catalysed by flavin prenyltransferase: PH603_15345.
* 1-Hydroxy-2-methyl-2-butenyl 4-diphosphate => Dimethylallyl diphosphate. Dimethylallyl diphosphate + 2 Oxidized ferredoxin + H2O <=> 1-Hydroxy-2-methyl-2-butenyl 4-diphosphate + 2 Reduced ferredoxin + 2 H+ (R08210, EC 1.17.7.4). Catalysed by 4-hydroxy-3-methylbut-2-en-1-yl diphosphate reductase: ispH.
* trans,trans-Farnesyl diphosphate => di-trans,poly-cis-Undecaprenyl diphosphate. trans,trans-Farnesyl diphosphate + 8 Isopentenyl diphosphate <=> di-trans,poly-cis-Undecaprenyl diphosphate + 8 Diphosphate (R06447, EC 2.5.1.31). Catalysed by undecaprenyl diphosphate synthase: PH603_08670.
* trans,trans-Farnesyl diphosphate => all-trans-Octaprenyl diphosphate. trans,trans-Farnesyl diphosphate + 5 Isopentenyl diphosphate <=> all-trans-Octaprenyl diphosphate + 5 Diphosphate (R09248, EC 2.5.1.90). Catalysed by octaprenyl-diphosphate synthase: PH603_14770.
